# Coenzyme metabolism > molybdenum cofactor biosynthesis

Organism: Cucumis sativus
Source: MapMan bin assignment (MapMan store resource 536)

Coenzyme metabolism > molybdenum cofactor biosynthesis > precursor Z biosynthesis (2):
csav3_7g025390, csav3_7g031490

Coenzyme metabolism > molybdenum cofactor biosynthesis > molybdopterin biosynthesis (3):
csav3_3g004900, csav3_5g039950, csav3_6g038720

Coenzyme metabolism > molybdenum cofactor biosynthesis > molybdenum ion insertion (1):
csav3_1g041840

Coenzyme metabolism > molybdenum cofactor biosynthesis > modification (1):
- csav3_6g013680

Identifier: 7.1
Parent bin: Coenzyme metabolism
Child terms with annotated genes: Coenzyme metabolism > molybdenum cofactor biosynthesis > precursor Z biosynthesis (2); Coenzyme metabolism > molybdenum cofactor biosynthesis > molybdopterin biosynthesis (3); Coenzyme metabolism > molybdenum cofactor biosynthesis > molybdenum ion insertion (1); Coenzyme metabolism > molybdenum cofactor biosynthesis > modification (1)
